Organism: Lepidopterella palustris CBS 459.81. Proteins placed by automatic annotation (unreviewed entries).

Member: tRNA 4-demethylwyosine synthase (AdoMet-dependent) (EC 4.1.3.44). Genes: K432DRAFT_321981 (A0A8E2EHD7)
  N(1)-methylguanosine(37) in tRNA(Phe) + pyruvate + S-adenosyl-L-methionine = 4-demethylwyosine(37) in tRNA(Phe) + 5'-deoxyadenosine + L-methionine + CO2 + H2O [RHEA:36347]
Member: tRNA(Phe) {7-[3-amino-3-(methoxycarbonyl)propyl]wyosine(37)-N}-methoxycarbonyltransferase (EC 2.3.1.231); tRNA(Phe) [7-(3-amino-3-carboxypropyl)wyosine(37)-O]-methyltransferase (EC 2.1.1.290). Genes: K432DRAFT_408016 (A0A8E2JC53)
  7-[(3S)-(3-amino-3-methoxycarbonyl)propyl]wyosine(37) in tRNA(Phe) + S-adenosyl-L-methionine + CO2 = wybutosine(37) in tRNA(Phe) + S-adenosyl-L-homocysteine + 2 H(+) [RHEA:37119]
  7-[(3S)-3-amino-3-carboxypropyl]wyosine(37) in tRNA(Phe) + S-adenosyl-L-methionine = 7-[(3S)-(3-amino-3-methoxycarbonyl)propyl]wyosine(37) in tRNA(Phe) + S-adenosyl-L-homocysteine [RHEA:36903]

Pathway: wybutosine-tRNA(Phe) biosynthesis (trna modification) in Lepidopterella palustris CBS 459.81.
